Organism: Mus musculus (translated from human by orthology)

Regulation collected from pathway and interaction resources:
Binding partners, no direction known: Mapk14 [SPIKE; PMID 20936779]

Target: Ppp4r3a
Identifier: A0A1Y7VMI3